Organism: Sphingorhabdus lacus. Proteins placed by automatic annotation (unreviewed entries).

Sub-pathway: heme A from heme O
Step 1 of 1: heme a synthase (EC 1.17.99.9). Genes: ctaA (EUU25_11670, A0A6I6LFQ1)
  Fe(II)-heme o + 2 A + H2O = Fe(II)-heme a + 2 AH2 [RHEA:63388]

Pathway: heme A biosynthesis (porphyrin-containing compound metabolism) in Sphingorhabdus lacus.
